Organism: Lachnellula hyalina. Proteins placed by automatic annotation (unreviewed entries).

Sub-pathway: AMP from adenine
Step 1 of 1: adenine phosphoribosyltransferase (EC 2.4.2.7). Genes: APT1 (LHYA1_G003664, A0A8H8R4J9)
  AMP + diphosphate = 5-phospho-alpha-D-ribose 1-diphosphate + adenine [RHEA:16609]

Sub-pathway: AMP from adenosine
Step 1 of 1: adenosine kinase (EC 2.7.1.20). Genes: ado1 (LHYA1_G004003, A0A8H8R0I4)
  adenosine + ATP = AMP + ADP + H(+) [RHEA:20824]

Pathway: AMP biosynthesis via salvage pathway (purine metabolism) in Lachnellula hyalina.
